Pathway: Cysteine and methionine metabolism - Ectopseudomonas composti ODT-54
KEGG pathway ecop00270
Organism: Ectopseudomonas composti ODT-54
Genes are placed on KEGG's reference pathway by orthology. The organism may not use every step.
Only part of this genome's gene assignments is listed here.
Class: Metabolism > Amino acid metabolism

Cysteine and methionine are sulfur-containing amino acids. Cysteine is synthesized from serine through different pathways in different organism groups. In bacteria and plants, cysteine is converted from serine (via acetylserine) by transfer of hydrogen sulfide. In animals, methionine-derived homocysteine is used as sulfur source and its condensation product with serine (cystathionine) is converted to cysteine. Cysteine is metabolized to pyruvate in multiple routes. Methionine is an essential amino acid, which animals cannot synthesize. In bacteria and plants, methionine is synthesized from aspartate. S-Adenosylmethionine (SAM), synthesized from methionine and ATP, is a methyl group donor in many important transfer reactions including DNA methylation for regulation of gene expression. SAM may also be used to regenerate methionine in the methionine salvage pathway.

Methionine degradation (module M00035, partly present):
1. L-Methionine => S-Adenosyl-L-methionine. Orthophosphate + Diphosphate + S-Adenosyl-L-methionine <=> ATP + L-Methionine + H2O (R00177, EC 2.5.1.6). Catalysed by S-adenosylmethionine synthetase: metK (L0Y47_02370).
2. S-Adenosyl-L-methionine => S-Adenosyl-L-homocysteine. Reaction R04858.
3. S-Adenosyl-L-homocysteine => L-Homocysteine. S-Adenosyl-L-homocysteine + H2O <=> Adenosine + L-Homocysteine (R00192, EC 3.13.2.1). Catalysed by adenosylhomocysteinase: ahcY (L0Y47_02330).
4. L-Serine + L-Homocysteine => L-Cystathionine. Reaction R01290.

Further reactions:
- S-Methyl-5-thio-D-ribose 1-phosphate <=> S-Methyl-5-thio-D-ribulose 1-phosphate (R04420, EC 5.3.1.23). Catalysed by methylthioribose-1-phosphate isomerase: mtnA (L0Y47_10065).
- L-Aspartate => 4-Phospho-L-aspartate. ATP + L-Aspartate <=> ADP + 4-Phospho-L-aspartate (R00480, EC 2.7.2.4). Catalysed by aspartate kinase: L0Y47_09165.
- 4-Phospho-L-aspartate => L-Aspartate 4-semialdehyde. L-Aspartate 4-semialdehyde + Orthophosphate + NADP+ <=> 4-Phospho-L-aspartate + NADPH + H+ (R02291, EC 1.2.1.11). Catalysed by aspartate-semialdehyde dehydrogenase: asd (L0Y47_10310).
- L-Homocysteine => L-Methionine. 5-Methyltetrahydropteroyltri-L-glutamate + L-Homocysteine <=> Tetrahydropteroyltri-L-glutamate + L-Methionine (R04405, EC 2.1.1.14). Catalysed by 5-methyltetrahydropteroyltriglutamate--homocysteine methyltransferase: metE (L0Y47_15940).
- L-Serine <=> O-Acetyl-L-serine. L-Serine + Acetyl-CoA <=> O-Acetyl-L-serine + CoA (R00586, EC 2.3.1.30). Catalysed by serine O-acetyltransferase: cysE (L0Y47_19455).
- (S)-2-Aminobutanoate => gamma-L-Glutamyl-L-2-aminobutyrate. ATP + L-Glutamate + (S)-2-Aminobutanoate <=> ADP + Orthophosphate + gamma-L-Glutamyl-L-2-aminobutyrate (R10993, EC 6.3.2.2). Catalysed by glutamate---cysteine ligase: gshA (L0Y47_01990).
- O-Phospho-L-serine <=> 3-Phosphonooxypyruvate. O-Phospho-L-serine + 2-Oxoglutarate <=> 3-Phosphonooxypyruvate + L-Glutamate (R04173, EC 2.6.1.52). Catalysed by phosphoserine aminotransferase: serC (L0Y47_10075).
- O-Acetyl-L-serine => S-Sulfo-L-cysteine. O-Acetyl-L-serine + Thiosulfate <=> S-Sulfo-L-cysteine + Acetate (R03132, EC 2.5.1.144). Catalysed by S-sulfo-L-cysteine synthase (O-acetyl-L-serine-dependent): cysM (L0Y47_09490).
